A KEGG organism pathway
Organism: Sesamum indicum (sesame) (Eukaryotes > Plants > Eudicots > Sesame family)
Projected from a reference pathway through KEGG orthologs, so not all of it need apply to this organism.

[Reaction sequence 1]
Step 1: Pantothenate => D-4'-Phosphopantothenate. ATP + Pantothenate <=> ADP + D-4'-Phosphopantothenate (R03018, EC 2.7.1.33). Catalysed by type II pantothenate kinase: 105156610, 105168265.
Step 2: D-4'-Phosphopantothenate => (R)-4'-Phosphopantothenoyl-L-cysteine. ATP + D-4'-Phosphopantothenate + L-Cysteine <=> AMP + Diphosphate + (R)-4'-Phosphopantothenoyl-L-cysteine (R04230, EC 6.3.2.51). Catalysed by phosphopantothenate---cysteine ligase (ATP): 105165946.
Step 3: (R)-4'-Phosphopantothenoyl-L-cysteine => Pantetheine 4'-phosphate. (R)-4'-Phosphopantothenoyl-L-cysteine <=> Pantetheine 4'-phosphate + CO2 (R03269, EC 4.1.1.36). Catalysed by phosphopantothenoylcysteine decarboxylase: 105163795, 105178673, 105176139, 105163969.
Step 4: Pantetheine 4'-phosphate <=> Dephospho-CoA. ATP + Pantetheine 4'-phosphate <=> Diphosphate + Dephospho-CoA (R03035, EC 2.7.7.3). Catalysed by pantetheine-phosphate adenylyltransferase: COAD (105178362).
Step 5: Dephospho-CoA => CoA. ATP + Dephospho-CoA <=> ADP + CoA (R00130, EC 2.7.1.24). Catalysed by dephospho-CoA kinase: ATCOAE (105163156).

[Reaction sequence 2]
Step 1: Uracil <=> 5,6-Dihydrouracil. 5,6-Dihydrouracil + NADP+ <=> Uracil + NADPH + H+ (R00978, EC 1.3.1.2). Catalysed by dihydropyrimidine dehydrogenase (NADP+): 105158186, 105166912.
Step 2: 5,6-Dihydrouracil => 3-Ureidopropionate. 5,6-Dihydrouracil + H2O <=> 3-Ureidopropionate (R02269, EC 3.5.2.2). Catalysed by dihydropyrimidinase: PYD2 (105163679).
Step 3: 3-Ureidopropionate => beta-Alanine. 3-Ureidopropionate + H2O <=> beta-Alanine + CO2 + Ammonia (R00905, EC 3.5.1.6). Catalysed by beta-ureidopropionase: BETA-UP (105169282).
Step 4: New starting compound: Thymine => (R)-5,6-Dihydrothymine. (R)-5,6-Dihydrothymine + NADP+ <=> Thymine + NADPH + H+ (R01415, EC 1.3.1.2). Catalysed by dihydropyrimidine dehydrogenase (NADP+): 105158186, 105166912.
Step 5: (R)-5,6-Dihydrothymine => (R)-3-Ureidoisobutyrate. (R)-5,6-Dihydrothymine + H2O <=> (R)-3-Ureidoisobutyrate (R03055, EC 3.5.2.2). Catalysed by dihydropyrimidinase: PYD2.
Step 6: (R)-3-Ureidoisobutyrate => (R)-3-Amino-2-methylpropanoate. (R)-3-Ureidoisobutyrate + H2O <=> (R)-3-Amino-2-methylpropanoate + CO2 + Ammonia (R04666, EC 3.5.1.6). Catalysed by beta-ureidopropionase: BETA-UP.

[Reaction sequence 3 (genes listed for only part of it)]
Step 1: 3-Methyl-2-oxobutanoic acid => 2-Dehydropantoate. 5,10-Methylenetetrahydrofolate + 3-Methyl-2-oxobutanoic acid + H2O <=> Tetrahydrofolate + 2-Dehydropantoate (R01226, EC 2.1.2.11). Catalysed by 3-methyl-2-oxobutanoate hydroxymethyltransferase: KPHMT1 (105173055).
Step 2: 2-Dehydropantoate <=> (R)-Pantoate. Reaction R02472. No gene is listed for this step.
Step 3: New starting compound: Spermine => 3-Aminopropanal. Spermine + Oxygen + H2O <=> Spermidine + 3-Aminopropanal + Hydrogen peroxide (R09076, EC 1.5.3.17). Catalysed by polyamine oxidase: 105167429, PAO4 (105175973), 105178573.
Step 4: 3-Aminopropanal => beta-Alanine. 3-Aminopropanal + NAD+ + H2O <=> beta-Alanine + NADH + H+ (R00904, EC 1.2.1.3). Catalysed by aldehyde dehydrogenase (NAD+): 105155310, ALDH3H1 (105159459), 105157191, 105163575, ALDH2B7 (105168246), 105156602, ALDH3F1 (105171095).
Step 5: (R)-Pantoate + beta-Alanine => Pantothenate. ATP + (R)-Pantoate + beta-Alanine <=> AMP + Diphosphate + Pantothenate (R02473, EC 6.3.2.1). Catalysed by pantoate--beta-alanine ligase: PANC (105163508).

[Further reactions]
  L-Valine <=> 3-Methyl-2-oxobutanoic acid. L-Valine + 2-Oxoglutarate <=> 3-Methyl-2-oxobutanoic acid + L-Glutamate (R01214, EC 2.6.1.42). Catalysed by branched-chain amino acid aminotransferase: 105155643, 105161322, 105162194.
  Pantetheine 4'-phosphate <=> Dephospho-CoA. Dephospho-CoA + H2O <=> Pantetheine 4'-phosphate + AMP (R03036, EC 3.6.1.9). Catalysed by ectonucleotide pyrophosphatase/phosphodiesterase family member 1/3: LOC105173612 (105173612).
  CoA + Apo-[acyl-carrier protein] => Acyl-carrier protein + Adenosine 3',5'-bisphosphate. CoA + Apo-[acyl-carrier protein] <=> Adenosine 3',5'-bisphosphate + Acyl-carrier protein (R01625, EC 2.7.8.-). Catalysed by 4'-phosphopantetheinyl transferase: 105166543, 105174046, 105180112.
  Pyruvate => (S)-2-Acetolactate. (S)-2-Acetolactate + CO2 <=> 2 Pyruvate (R00226, EC 2.2.1.6). Catalysed by acetolactate synthase I/II/III large subunit: CSR1 (105158132); acetolactate synthase I/III small subunit: 105167154, 105166891.
  (S)-2-Acetolactate => (R)-2,3-Dihydroxy-3-methylbutanoate. (R)-2,3-Dihydroxy-3-methylbutanoate + NADP+ <=> (S)-2-Acetolactate + NADPH + H+ (R04439, EC 1.1.1.86). Catalysed by ketol-acid reductoisomerase: 105178441.
  (R)-2,3-Dihydroxy-3-methylbutanoate => 3-Methyl-2-oxobutanoic acid. (R)-2,3-Dihydroxy-3-methylbutanoate <=> 3-Methyl-2-oxobutanoic acid + H2O (R04441, EC 4.2.1.9). Catalysed by dihydroxy-acid dehydratase: 105158638.
  Pantetheine => Pantetheine 4'-phosphate. ATP + Pantetheine <=> ADP + Pantetheine 4'-phosphate (R02971, EC 2.7.1.33). Catalysed by type II pantothenate kinase: 105156610, 105168265.
  N-((R)-Pantothenoyl)-L-cysteine => (R)-4'-Phosphopantothenoyl-L-cysteine. ATP + N-((R)-Pantothenoyl)-L-cysteine <=> ADP + (R)-4'-Phosphopantothenoyl-L-cysteine (R04391, EC 2.7.1.33). Catalysed by type II pantothenate kinase: 105156610, 105168265.

This pathway is Pantothenate and CoA biosynthesis - Sesamum indicum (sesame).
KEGG pathway sind00770
Class: Metabolism > Metabolism of cofactors and vitamins

[Modules complete in this genome]
  Valine/isoleucine biosynthesis, pyruvate => valine / 2-oxobutanoate => isoleucine (M00019)
  Pyrimidine degradation, uracil => beta-alanine, thymine => 3-aminoisobutanoate (M00046)
  Coenzyme A biosynthesis, pantothenate => CoA (M00120)
